L-lysine biosynthesis via DAP pathway in Cupriavidus necator H16

Class: Amino-acid biosynthesis. Proteins placed by automatic annotation (unreviewed entries).

Sub-pathway: (S)-tetrahydrodipicolinate from L-aspartate
Step 1 of 4: aspartate kinase (EC 2.7.2.4). Genes: lysC (H16_A1225, Q0KCA5)
  L-aspartate + ATP = 4-phospho-L-aspartate + ADP [RHEA:23776]
Step 2 of 4: aspartate-semialdehyde dehydrogenase (EC 1.2.1.11). Genes: asd (H16_A2618, Q0K8H1)
  L-aspartate 4-semialdehyde + phosphate + NADP(+) = 4-phospho-L-aspartate + NADPH + H(+) [RHEA:24284]
Step 3 of 4: 4-hydroxy-tetrahydrodipicolinate synthase (EC 4.3.3.7). Genes: dapA4 (H16_B1831, Q0K061), dapA3 (H16_B0891, Q0K2U1), dapA1 (H16_A1204, Q0KCC6)
  L-aspartate 4-semialdehyde + pyruvate = (2S,4S)-4-hydroxy-2,3,4,5-tetrahydrodipicolinate + H2O + H(+) [RHEA:34171]

Sub-pathway: L-lysine from DL-2,6-diaminopimelate
Step 1 of 1: diaminopimelate decarboxylase (EC 4.1.1.20). Genes: lysA2 (H16_A3443, Q0K660)
  meso-2,6-diaminopimelate + H(+) = L-lysine + CO2 [RHEA:15101]
